Pathway: Vitamin B6 metabolism - Haloferax denitrificans MBLA0123
KEGG pathway hdr00750
Organism: Haloferax denitrificans MBLA0123
Projected from a reference pathway through KEGG orthologs, so not all of it need apply to this organism.
Only part of this genome's gene assignments is listed here.
Class: Metabolism > Metabolism of cofactors and vitamins

[Reactions]
* D-Ribose 5-phosphate + D-Glyceraldehyde 3-phosphate + L-Glutamine => Pyridoxal phosphate. D-Ribose 5-phosphate + D-Glyceraldehyde 3-phosphate + L-Glutamine <=> Pyridoxal phosphate + L-Glutamate + 3 H2O + Orthophosphate (R10089, EC 4.3.3.6). Catalysed by pyridoxal 5'-phosphate synthase pdxS subunit: pdxS (ACOZ39_10830).
